One subsystem of AGORA2 Sphingosinicella microcystinivorans B9, a genome-scale metabolic model of Sphingosinicella microcystinivorans B9, version 2.01: 21 reactions and 19 genes.

1. succinate dehyrdogenase, EC 1.3.99.1
   FADH2 + Ubiquinone-8 ⇌ FAD + Ubiquinol-8  (cytosol)
   Genes: (Sphingosinicella_microcystinivorans_B9__.RAST.CDS.2215 and Sphingosinicella_microcystinivorans_B9__.RAST.CDS.3439) or Sphingosinicella_microcystinivorans_B9__.RAST.CDS.3441 or Sphingosinicella_microcystinivorans_B9__.RAST.CDS.3440

2. 3-Carboxy-1-hydroxypropyl-ThPP:lipoamide, EC 1.2.4.2
   3-Carboxy-1-hydroxypropyl-ThPP + lipoamide ⇌ S-Succinyldihydrolipoamide + Thiamine diphosphate  (cytosol)
   Genes: Sphingosinicella_microcystinivorans_B9__.RAST.CDS.2254

3. 2-oxoglutarate dehydrogenase, EC 1.2.4.2
   2-Oxoglutarate + H+ + Thiamine diphosphate → 3-Carboxy-1-hydroxypropyl-ThPP + CO2  (cytosol)
   Genes: Sphingosinicella_microcystinivorans_B9__.RAST.CDS.2254

4. aconitase (half-reaction A, Citrate hydro-lyase), EC 4.2.1.3
   Citrate ⇌ cis-Aconitate + H2O  (cytosol)
   Genes: unknown gene and (Sphingosinicella_microcystinivorans_B9__.RAST.CDS.299 or Sphingosinicella_microcystinivorans_B9__.RAST.CDS.1201)

5. aconitase (half-reaction B, Isocitrate hydro-lyase), EC 4.2.1.3
   cis-Aconitate + H2O ⇌ Isocitrate  (cytosol)
   Genes: (Sphingosinicella_microcystinivorans_B9__.RAST.CDS.1201 or Sphingosinicella_microcystinivorans_B9__.RAST.CDS.299) and unknown gene

6. isocitrate dehydrogenase NAD irreversible
   Isocitrate + NAD+ → 2-Oxoglutarate + CO2 + NADH  (cytosol)

7. 2-oxoglutarate synthase (rev), EC 1.2.7.3
   CO2 + Reduced ferredoxin + Succinyl-CoA ⇌ 2-Oxoglutarate + CoA + Oxidized ferredoxin + H+  (cytosol)
   Genes: Sphingosinicella_microcystinivorans_B9__.RAST.CDS.1965 or Sphingosinicella_microcystinivorans_B9__.RAST.CDS.1966

8. Isocitrate Dehydrogenase (NADP), EC 1.1.1.42
   Isocitrate + NADP+ → 2-Oxoglutarate + CO2 + NADPH  (cytosol)

9. Isocitrate lyase, EC 4.1.3.1
   Isocitrate → glyoxylate + Succinate  (cytosol)
   Genes: Sphingosinicella_microcystinivorans_B9__.RAST.CDS.1472

10. succinate dehydrogenase, EC 1.3.5.2
   FAD + Succinate ⇌ FADH2 + Fumarate  (cytosol)
   Genes: Sphingosinicella_microcystinivorans_B9__.RAST.CDS.3441 or Sphingosinicella_microcystinivorans_B9__.RAST.CDS.3440 or (unknown gene and Sphingosinicella_microcystinivorans_B9__.RAST.CDS.2215 and Sphingosinicella_microcystinivorans_B9__.RAST.CDS.3439)

11. fumarate reductase, EC 1.3.99.1
   Fumarate + Menaquinol 8 → Menaquinone 8 + Succinate  (cytosol)
   Genes: Sphingosinicella_microcystinivorans_B9__.RAST.CDS.3439 or unknown genes and Sphingosinicella_microcystinivorans_B9__.RAST.CDS.3440 and Sphingosinicella_microcystinivorans_B9__.RAST.CDS.3441 and unknown gene) or (Sphingosinicella_microcystinivorans_B9__.RAST.CDS.2215 and Sphingosinicella_microcystinivorans_B9__.RAST.CDS.3439)

12. succinate dehydrogenase (irreversible), EC 1.3.5.2
   Ubiquinone-8 + Succinate → Fumarate + Ubiquinol-8  (cytosol)
   Genes: Sphingosinicella_microcystinivorans_B9__.RAST.CDS.3439 or (unknown gene and Sphingosinicella_microcystinivorans_B9__.RAST.CDS.3440 and unknown genes and Sphingosinicella_microcystinivorans_B9__.RAST.CDS.3441) or (Sphingosinicella_microcystinivorans_B9__.RAST.CDS.2215 and Sphingosinicella_microcystinivorans_B9__.RAST.CDS.3439)

13. fumarate reductase, EC 1.3.99.1
   2-Demethylmenaquinol 8 + Fumarate → 2-Demethylmenaquinone 8 + Succinate  (cytosol)
   Genes: Sphingosinicella_microcystinivorans_B9__.RAST.CDS.3439 or (Sphingosinicella_microcystinivorans_B9__.RAST.CDS.3440 and unknown genes and Sphingosinicella_microcystinivorans_B9__.RAST.CDS.3441) or (Sphingosinicella_microcystinivorans_B9__.RAST.CDS.3439 and Sphingosinicella_microcystinivorans_B9__.RAST.CDS.2215)

14. succinyl-CoA synthetase (ADP-forming), EC 6.2.1.5
   ATP + CoA + Succinate ⇌ ADP + phosphate + Succinyl-CoA  (cytosol)
   Genes: Sphingosinicella_microcystinivorans_B9__.RAST.CDS.2252 and Sphingosinicella_microcystinivorans_B9__.RAST.CDS.2253

15. succinyl-CoA:enzyme N6-(dihydrolipoyl)lysine S-succinyltransferase, irreversible
   dihydrolipoamide + Succinyl-CoA → S-Succinyldihydrolipoamide + CoA  (cytosol)
   Genes: Sphingosinicella_microcystinivorans_B9__.RAST.CDS.2255

16. fumarate reductase, EC 1.3.99.1
   Fumarate + Ubiquinol-8 → Ubiquinone-8 + Succinate  (cytosol)

17. Fumarase, EC 4.2.1.2
   Fumarate + H2O ⇌ L-malate  (cytosol)
   Genes: Sphingosinicella_microcystinivorans_B9__.RAST.CDS.2512 or Sphingosinicella_microcystinivorans_B9__.RAST.CDS.1617

18. Malate Dehydrogenase, EC 1.1.1.299, 1.1.1.37
   L-malate + NAD+ ⇌ H+ + NADH + Oxaloacetate  (cytosol)
   Genes: Sphingosinicella_microcystinivorans_B9__.RAST.CDS.2251

19. citrate synthase, EC 2.3.3.1, 2.3.3.16, 2.3.3.3
   Acetyl-CoA + H2O + Oxaloacetate → Citrate + CoA + H+  (cytosol)

20. Oxaloacetate synthase, reversible, EC 2.3.3.1, 2.3.3.3, 4.1.3.7
   Citrate + CoA + H+ ⇌ Acetyl-CoA + H2O + Oxaloacetate  (cytosol)
   Genes: Sphingosinicella_microcystinivorans_B9__.RAST.CDS.2018 or Sphingosinicella_microcystinivorans_B9__.RAST.CDS.2584

21. phosphoenolpyruvate carboxykinase, EC 4.1.1.49
   ATP + Oxaloacetate → ADP + CO2 + Phosphoenolpyruvate  (cytosol)
   Genes: Sphingosinicella_microcystinivorans_B9__.RAST.CDS.1240

Genes: Sphingosinicella_microcystinivorans_B9__.RAST.CDS.2254, Sphingosinicella_microcystinivorans_B9__.RAST.CDS.299, Sphingosinicella_microcystinivorans_B9__.RAST.CDS.1201, Sphingosinicella_microcystinivorans_B9__.RAST.CDS.3439, Sphingosinicella_microcystinivorans_B9__.RAST.CDS.3440, Sphingosinicella_microcystinivorans_B9__.RAST.CDS.3441, Sphingosinicella_microcystinivorans_B9__.RAST.CDS.2215, Sphingosinicella_microcystinivorans_B9__.RAST.CDS.2512, Sphingosinicella_microcystinivorans_B9__.RAST.CDS.1617, Sphingosinicella_microcystinivorans_B9__.RAST.CDS.1472, Sphingosinicella_microcystinivorans_B9__.RAST.CDS.2251, Sphingosinicella_microcystinivorans_B9__.RAST.CDS.2018, Sphingosinicella_microcystinivorans_B9__.RAST.CDS.2584, Sphingosinicella_microcystinivorans_B9__.RAST.CDS.1965, Sphingosinicella_microcystinivorans_B9__.RAST.CDS.1966, Sphingosinicella_microcystinivorans_B9__.RAST.CDS.1240, Sphingosinicella_microcystinivorans_B9__.RAST.CDS.2252, Sphingosinicella_microcystinivorans_B9__.RAST.CDS.2253, Sphingosinicella_microcystinivorans_B9__.RAST.CDS.2255

Subsystem: Citric acid cycle